# Fructose and mannose metabolism - Bacteroides faecium
KEGG pathway bfc00051
Organism: Bacteroides faecium (Prokaryotes > Bacteria > Bacteroidota > Bacteroides)
Projected from a reference pathway through KEGG orthologs, so not all of it need apply to this organism.
Class: Metabolism > Carbohydrate metabolism

GDP-Man biosynthesis, Man => GDP-Man (module M01015, complete in this genome)
(1) D-Mannose => D-Mannose 6-phosphate. ATP + D-Mannose <=> ADP + D-Mannose 6-phosphate (R01326, EC 2.7.1.1). Catalysed by hexokinase: BacF7301_24245.
(2) D-Mannose 6-phosphate <=> D-Mannose 1-phosphate (R01818, EC 5.4.2.8). Catalysed by phosphomannomutase: glmM (BacF7301_09600).
(3) D-Mannose 1-phosphate => GDP-mannose. GTP + D-Mannose 1-phosphate <=> Diphosphate + GDP-mannose (R00885, EC 2.7.7.13). Catalysed by mannose-1-phosphate guanylyltransferase: BacF7301_02550, BacF7301_20245.

GDP-L-Fuc biosynthesis, GDP-Man => GDP-L-Fuc (module M01016, complete in this genome)
(1) GDP-mannose => GDP-4-dehydro-6-deoxy-D-mannose. GDP-mannose <=> GDP-4-dehydro-6-deoxy-D-mannose + H2O (R00888, EC 4.2.1.47). Catalysed by GDPmannose 4,6-dehydratase: gmd (BacF7301_16650).
(2) GDP-4-dehydro-6-deoxy-D-mannose => GDP-L-fucose. GDP-L-fucose + NADP+ <=> GDP-4-dehydro-6-deoxy-D-mannose + NADPH + H+ (R05692, EC 1.1.1.271). Catalysed by GDP-L-fucose synthase: BacF7301_16645.

Further reactions
- D-Fructose 6-phosphate <=> D-Mannose 6-phosphate. D-Mannose 6-phosphate <=> D-Fructose 6-phosphate (R00772, EC 5.3.1.8). Catalysed by mannose-6-phosphate isomerase: BacF7301_15630.
- D-Fructose => D-Fructose 6-phosphate. ATP + D-Fructose <=> ADP + D-Fructose 6-phosphate (R00760, EC 2.7.1.1, 2.7.1.4). Catalysed by hexokinase: BacF7301_24245; fructokinase: BacF7301_05690, BacF7301_23690.
- D-Fructose 6-phosphate => D-Fructose 1,6-bisphosphate. ATP + D-Fructose 6-phosphate <=> ADP + D-Fructose 1,6-bisphosphate (R00756, EC 2.7.1.11). Catalysed by 6-phosphofructokinase 1: pfkA (BacF7301_25340); ATP-dependent phosphofructokinase / diphosphate-dependent phosphofructokinase: BacF7301_06185.
- D-Fructose 1,6-bisphosphate => D-Fructose 6-phosphate. D-Fructose 1,6-bisphosphate + H2O <=> D-Fructose 6-phosphate + Orthophosphate (R00762, EC 3.1.3.11). Catalysed by fructose-1,6-bisphosphatase III: BacF7301_16630.
- D-Fructose 6-phosphate <=> D-Fructose 1,6-bisphosphate. Diphosphate + D-Fructose 6-phosphate <=> Orthophosphate + D-Fructose 1,6-bisphosphate (R00764, EC 2.7.1.90). Catalysed by diphosphate-dependent phosphofructokinase: BacF7301_15220; ATP-dependent phosphofructokinase / diphosphate-dependent phosphofructokinase: BacF7301_06185.
- D-Fructose 1,6-bisphosphate <=> D-Glyceraldehyde 3-phosphate. D-Fructose 1,6-bisphosphate <=> Glycerone phosphate + D-Glyceraldehyde 3-phosphate (R01068, EC 4.1.2.13). Catalysed by fructose-bisphosphate aldolase, class II: BacF7301_23470; fructose-bisphosphate aldolase, class I: BacF7301_23195.
- D-Glyceraldehyde 3-phosphate <=> Glycerone phosphate (R01015, EC 5.3.1.1). Catalysed by triosephosphate isomerase (TIM): BacF7301_09345.
- D-Fructose 1-phosphate <=> Glycerone phosphate + D-Glyceraldehyde (R02568, EC 4.1.2.13). Catalysed by fructose-bisphosphate aldolase, class II: BacF7301_23470; fructose-bisphosphate aldolase, class I: BacF7301_23195.
- Fructan => D-Fructose. Fructan(n+1) + H2O <=> D-Fructose + Fructan(n) (R00879, EC 3.2.1.80). Catalysed by fructan beta-fructosidase: BacF7301_23700, BacF7301_23730.
- L-Rhamnose <=> L-Rhamnulose (R02437, EC 5.3.1.14). Catalysed by L-rhamnose isomerase: BacF7301_07505.
- L-Rhamnulose => L-Rhamnulose 1-phosphate. ATP + L-Rhamnulose <=> ADP + L-Rhamnulose 1-phosphate (R03014, EC 2.7.1.5). Catalysed by rhamnulokinase: rhaB (BacF7301_07500), BacF7301_20955.
- L-Rhamnulose 1-phosphate => (S)-Lactaldehyde + Glycerone phosphate. L-Rhamnulose 1-phosphate <=> Glycerone phosphate + (S)-Lactaldehyde (R02263, EC 4.1.2.19). Catalysed by rhamnulose-1-phosphate aldolase: rhaD (BacF7301_07515).
- alpha-D-Glucose <=> D-Fructose (R00878, EC 5.3.1.5). Catalysed by xylose isomerase: xylA (BacF7301_18615).
- L-Fucose <=> L-Fuculose (R03163, EC 5.3.1.25, 5.3.1.3). Catalysed by L-fucose/D-arabinose isomerase: fucI (BacF7301_20945).
- D-Allose 6-phosphate <=> D-Allulose 6-phosphate (R09030, EC 5.3.1.6). Catalysed by ribose 5-phosphate isomerase B: rpiB (BacF7301_15490).

Compounds on the reference map, across all species
D-Fructose 6-phosphate; D-Fructose; GDP-mannose; Glycerone phosphate; D-Glyceraldehyde 3-phosphate; D-Mannose; (S)-Lactate; L-Sorbose; alpha-D-Glucose; D-Mannose 6-phosphate; GDP-L-fucose; D-Fructose 1,6-bisphosphate; Mannitol; (S)-Lactaldehyde; Mannan; L-Rhamnose; D-Glyceraldehyde; D-Mannose 1-phosphate; D-Mannitol 1-phosphate; beta-D-Fructose 2,6-bisphosphate; D-Sorbitol; L-Rhamnulose; GDP-D-mannuronate; L-Fucose; D-Fructose 1-phosphate; Sorbitol 6-phosphate; L-Fuculose 1-phosphate; L-Rhamnulose 1-phosphate; GDP-4-dehydro-6-deoxy-D-mannose; Fructan; D-Allose; L-Fuconate; L-Fuculose; (Alginate)n; L-Rhamnonate; L-Rhamnofuranose; 1,4-beta-D-Mannan; Sorbose 1-phosphate; D-Allose 6-phosphate; GDP-6-deoxy-D-talose; L-Fucose 1-phosphate; L-Rhamnono-1,4-lactone; GDP-6-deoxy-D-mannose; beta-D-Fructose 2-phosphate; 2-Dehydro-3-deoxy-L-fuconate; 2-Dehydro-3-deoxy-L-rhamnonate; (beta-D-Mannuronate)n; Oligouronide with 4-deoxy-alpha-L-erythro-hex-4-enopyranuronosyl group; ADP-mannose; 2-(alpha-D-Mannosyl)-3-phosphoglycerate; 2-O-(alpha-D-Mannosyl)-D-glycerate; L-Fucono-1,5-lactone; D-Allulose 6-phosphate; 2,4-Diketo-3-deoxy-L-fuconate; beta-L-Fucopyranose

Modules complete in this genome
- GDP-L-Fuc biosynthesis, GDP-Man => GDP-L-Fuc (M01016)
- GDP-Man biosynthesis, Man => GDP-Man (M01015)
- GDP-Man biosynthesis, Fru-6P => GDP-Man (M01000)

Related pathways
- Glycolysis / Gluconeogenesis; Galactose metabolism; Ascorbate and aldarate metabolism; Amino sugar and nucleotide sugar metabolism; Pyruvate metabolism
